Organism: Utricularia gibba
Source: MapMan bin assignment (PLAZA 5.0)

Genes assigned to this bin (1):
- unitig_747.g21451

MapMan bin: Protein translocation > chloroplast > inner envelope TIC translocation system > translocation channel (Tic110)
Identifier: 23.1.3.2
Parent bin: Protein translocation > chloroplast > inner envelope TIC translocation system
